Spermidine biosynthesis in Maribacter cobaltidurans

Class: Amine and polyamine biosynthesis. Proteins placed by automatic annotation (unreviewed entries).

Sub-pathway: spermidine from putrescine
Step 1 of 1: spermidine synthase (EC 2.5.1.16). Genes: speE (CJ263_12055, A0A223V653)
  S-adenosyl 3-(methylsulfanyl)propylamine + putrescine = S-methyl-5'-thioadenosine + spermidine + H(+) [RHEA:12721]
